NAD(+) biosynthesis in Colletotrichum orbiculare MAFF 240422

Class: Cofactor biosynthesis. Proteins placed by automatic annotation (unreviewed entries).

Sub-pathway: nicotinate D-ribonucleotide from nicotinate
Step 1 of 1: nicotinate phosphoribosyltransferase (EC 6.3.4.21). Genes: NPT1 (Cob_v012827, N4V998)
  5-phospho-alpha-D-ribose 1-diphosphate + nicotinate + ATP + H2O = nicotinate beta-D-ribonucleotide + ADP + phosphate + diphosphate [RHEA:36163]

Sub-pathway: quinolinate from L-kynurenine
Step 1 of 3: kynurenine 3-monooxygenase (EC 1.14.13.9). Genes: nic-3 (Cob_v009158, N4VHT1)
  L-kynurenine + NADPH + O2 + H(+) = 3-hydroxy-L-kynurenine + NADP(+) + H2O [RHEA:20545]
Step 2 of 3: kynureninase (EC 3.7.1.3). Genes: kyn-1 (Cob_v012957, N4V2G8), kyn-2 (Cob_v008258, N4VGX3)
  L-kynurenine + H2O = anthranilate + L-alanine + H(+) [RHEA:16813]
  3-hydroxy-L-kynurenine + H2O = 3-hydroxyanthranilate + L-alanine + H(+) [RHEA:25143]
Step 3 of 3: 3-hydroxyanthranilate 3,4-dioxygenase (EC 1.13.11.6). Genes: bna1 (Cob_v002752, A0A484G0R4)
  3-hydroxyanthranilate + O2 = (2Z,4Z)-2-amino-3-carboxymuconate 6-semialdehyde [RHEA:17953]

Sub-pathway: nicotinate D-ribonucleotide from quinolinate
Step 1 of 1: nicotinate-nucleotide diphosphorylase (carboxylating) (EC 2.4.2.19). Genes: Cob_v006852 (N4VT41)
  nicotinate beta-D-ribonucleotide + CO2 + diphosphate = quinolinate + 5-phospho-alpha-D-ribose 1-diphosphate + 2 H(+) [RHEA:12733]

Sub-pathway: deamido-NAD(+) from nicotinate D-ribonucleotide
Step 1 of 1: nicotinate-nucleotide adenylyltransferase (EC 2.7.7.18); nicotinamide-nucleotide adenylyltransferase (EC 2.7.7.1). Genes: NMA2 (Cob_v001459, N4V6L8)
  nicotinate beta-D-ribonucleotide + ATP + H(+) = deamido-NAD(+) + diphosphate [RHEA:22860]
  beta-nicotinamide D-ribonucleotide + ATP + H(+) = diphosphate + NAD(+) [RHEA:21360]

Sub-pathway: NAD(+) from deamido-NAD(+) (L-Gln route)
Step 1 of 1: NAD(+) synthase (glutamine-hydrolyzing) (EC 6.3.5.1). Genes: QNS1 (Cob_v002721, N4V760)
  deamido-NAD(+) + L-glutamine + ATP + H2O = L-glutamate + AMP + diphosphate + NAD(+) + H(+) [RHEA:24384]
